A KEGG organism pathway
Organism: Cronobacter sakazakii ES15 (Prokaryotes > Bacteria > Enterobacteria > Cronobacter)
The steps and any description are KEGG's general ones. This genome's genes are matched to them by orthology.

Reactions:
  Chorismate <=> Isochorismate (R01717, EC 5.4.4.2). Catalysed by isochorismate synthase: entC (ES15_1065); menaquinone-specific isochorismate synthase: menF (ES15_1202).
  Isochorismate => (2S,3S)-2,3-Dihydro-2,3-dihydroxybenzoate. Isochorismate + H2O <=> (2S,3S)-2,3-Dihydro-2,3-dihydroxybenzoate + Pyruvate (R03037, EC 3.3.2.1). Catalysed by bifunctional isochorismate lyase / aryl carrier protein: entB (ES15_1067).
  (2S,3S)-2,3-Dihydro-2,3-dihydroxybenzoate => 2,3-Dihydroxybenzoate. (2S,3S)-2,3-Dihydro-2,3-dihydroxybenzoate + NAD+ <=> 2,3-Dihydroxybenzoate + NADH + H+ (R01505, EC 1.3.1.28). Catalysed by 2,3-dihydro-2,3-dihydroxybenzoate dehydrogenase: entA (ES15_1068).
  2,3-Dihydroxybenzoate => Enterochelin. 6 ATP + 3 2,3-Dihydroxybenzoate + 3 L-Serine <=> Enterochelin + 6 AMP + 6 Diphosphate (R07644, EC 6.3.2.14). Catalysed by bifunctional isochorismate lyase / aryl carrier protein: entB; enterobactin synthetase component D / holo-[acyl-carrier protein] synthase: entD (ES15_2801); 2,3-dihydroxybenzoate---[aryl-carrier protein] ligase: entE (ES15_1066); L-serine---[L-seryl-carrier protein] ligase: entF (ES15_2797).

Other genes on the map:
  ES15_1069: hypothetical protein [K24147]

This pathway is Biosynthesis of siderophore group nonribosomal peptides - Cronobacter sakazakii ES15.
KEGG pathway csk01053
Class: Metabolism > Metabolism of terpenoids and polyketides
